Organism: Mus musculus (translated from human by orthology)

Regulation collected from pathway and interaction resources:
Pbx1 (Pre-B-cell leukemia transcription factor 1) induces transcription of [this gene product] [Pavlidis2021; PMID 26971355]
Pknox1 (Homeobox protein PKNOX1) induces transcription of [this gene product] [Pavlidis2021; PMID 26971355]

Target: Rnf6
Identifier: Q9DBU5
Protein name: E3 ubiquitin-protein ligase RNF6